Methane metabolism - Arthrobacter alpinus A3
KEGG pathway arw00680
Organism: Arthrobacter alpinus A3 (Prokaryotes > Bacteria > Actinomycetota > Arthrobacter)
Derived from the reference map by orthology, which does not show that the pathway is active here.
Class: Metabolism > Energy metabolism

Methane is metabolized principally by methanotrophs and methanogens in the global carbon cycle. Methanotrophs consume methane as the only source of carbon, while methanogens produce methane as a metabolic byproduct. Methylotrophs, which are microorganisms that can obtain energy for growth by oxidizing one-carbon compounds, such as methanol and methane, are situated between methanotrophs and methanogens. Methanogens can obtain energy for growth by converting a limited number of substrates to methane under anaerobic conditions. Three types of methanogenic pathways are known: CO2 to methane, methanol to methane, and acetate to methane. Methanogens use 2-mercaptoethanesulfonate (CoM; coenzyme M) as the terminal methyl carrier in methanogenesis and have four enzymes for CoM biosynthesis. Coenzyme B-Coenzyme M heterodisulfide reductase (Hdr), requiring for the final reaction steps of methanogenic pathway, is divided into two types: cytoplasmic HdrABC in most methanogens and membrane-bound HdrED in Methanosarcina species. In methanotrophs and methyltrophs methane is oxidized to form formaldehyde, which is at the diverging point for further oxidation to CO2 for energy source and assimilation for biosynthesis. There are three pathways that convert formaldehyde to C2 or C3 compounds: serine pathway, ribulose monophosphate pathway, and xylulose monophosphate pathway. The first two pathways are found in prokaryotes and the third is found in yeast. As a special case of methylotrophs, various amines can be used as carbon sources in trimethylamine metabolism.

Serine biosynthesis, glycerate-3P => serine (module M00020, complete in this genome):
1) 3-Phospho-D-glycerate => 3-Phosphonooxypyruvate. 3-Phospho-D-glycerate + NAD+ <=> 3-Phosphonooxypyruvate + NADH + H+ (R01513, EC 1.1.1.95). Catalysed by D-3-phosphoglycerate dehydrogenase / 2-oxoglutarate reductase: MB46_10170.
2) 3-Phosphonooxypyruvate => O-Phospho-L-serine. O-Phospho-L-serine + 2-Oxoglutarate <=> 3-Phosphonooxypyruvate + L-Glutamate (R04173, EC 2.6.1.52). Catalysed by phosphoserine aminotransferase: MB46_00980.
3) O-Phospho-L-serine => L-Serine. O-Phospho-L-serine + H2O <=> L-Serine + Orthophosphate (R00582, EC 3.1.3.3). Catalysed by phosphoserine phosphatase: MB46_05225.

Formaldehyde assimilation, ribulose monophosphate pathway (module M00345, partly present):
1) D-Ribulose 5-phosphate + Formaldehyde => D-arabino-Hex-3-ulose 6-phosphate. Reaction R05338. No gene is listed for this step.
2) D-arabino-Hex-3-ulose 6-phosphate => D-Fructose 6-phosphate. Reaction R05339. No gene is listed for this step.
3) D-Fructose 6-phosphate => D-Fructose 1,6-bisphosphate. ATP + D-Fructose 6-phosphate <=> ADP + D-Fructose 1,6-bisphosphate (R00756, EC 2.7.1.11). Catalysed by ATP-dependent phosphofructokinase / diphosphate-dependent phosphofructokinase: MB46_13565.
4) D-Fructose 1,6-bisphosphate <=> D-Glyceraldehyde 3-phosphate. D-Fructose 1,6-bisphosphate <=> Glycerone phosphate + D-Glyceraldehyde 3-phosphate (R01068, EC 4.1.2.13). Catalysed by fructose-bisphosphate aldolase, class II: MB46_01525, MB46_03145, MB46_14940.

Further reactions:
  Glycine => L-Serine. 5,10-Methylenetetrahydrofolate + Glycine + H2O <=> Tetrahydrofolate + L-Serine (R00945, EC 2.1.2.1). Catalysed by glycine hydroxymethyltransferase: MB46_01840, MB46_12250.
  2-Phospho-D-glycerate <=> Phosphoenolpyruvate. 2-Phospho-D-glycerate <=> Phosphoenolpyruvate + H2O (R00658, EC 4.2.1.11). Catalysed by enolase 1/2/3: eno (MB46_02000).
  Phosphoenolpyruvate => Oxaloacetate. Orthophosphate + Oxaloacetate <=> H2O + Phosphoenolpyruvate + CO2 (R00345, EC 4.1.1.31). Catalysed by phosphoenolpyruvate carboxylase: MB46_18425.
  Oxaloacetate => (S)-Malate. (S)-Malate + NAD+ <=> Oxaloacetate + NADH + H+ (R00342, EC 1.1.1.37). Catalysed by malate dehydrogenase: MB46_12740.
  Acetate <=> Acetyl-CoA. ATP + Acetate + CoA <=> AMP + Diphosphate + Acetyl-CoA (R00235, EC 6.2.1.1). Catalysed by acetyl-CoA synthetase: MB46_17370, MB46_11280, MB46_05960.
  (2R)-3-Sulfolactate => 3-Sulfopyruvate. (2R)-3-Sulfolactate + NAD+ <=> 3-Sulfopyruvate + NADH + H+ (R07136, EC 1.1.1.37). Catalysed by malate dehydrogenase: MB46_12740.
  D-Fructose 1,6-bisphosphate => D-Fructose 6-phosphate. D-Fructose 1,6-bisphosphate + H2O <=> D-Fructose 6-phosphate + Orthophosphate (R00762, EC 3.1.3.11). Catalysed by fructose-1,6-bisphosphatase II: MB46_02205.
  L-Serine => 5,10-Methylenetetrahydromethanopterin. L-Serine + 5,6,7,8-Tetrahydromethanopterin <=> 5,10-Methylenetetrahydromethanopterin + Glycine + H2O (R09099, EC 2.1.2.1). Catalysed by glycine hydroxymethyltransferase: MB46_01840, MB46_12250.
  2-Phospho-D-glycerate <=> 3-Phospho-D-glycerate (R01518, EC 5.4.2.11). Catalysed by 2,3-bisphosphoglycerate-dependent phosphoglycerate mutase: MB46_19040.
  Pyruvate => Phosphoenolpyruvate. ATP + Pyruvate + H2O <=> AMP + Phosphoenolpyruvate + Orthophosphate (R00199, EC 2.7.9.2). Catalysed by pyruvate, water dikinase: MB46_06670.
  Trimethylamine => Trimethylamine N-oxide. Trimethylamine + NADPH + H+ + Oxygen <=> Trimethylamine N-oxide + NADP+ + H2O (R05623, EC 1.14.13.148). Catalysed by trimethylamine monooxygenase: MB46_17795.

Compounds on the reference map, across all species:
CO2; Pyruvate; Acetyl-CoA; Acetate; Oxaloacetate; Glycine; Glyoxylate; Formate; L-Serine; Formaldehyde; Phosphoenolpyruvate; L-Tyrosine; D-Fructose 6-phosphate; Tetrahydrofolate; Glycerone phosphate; D-Glyceraldehyde 3-phosphate; Methanol; 5,10-Methylenetetrahydrofolate; (S)-Malate; Hydroxypyruvate; Glycerone; 3-Phospho-D-glycerate; D-Ribulose 5-phosphate; Methylamine; Acetyl phosphate; D-Xylulose 5-phosphate; CO; D-Glycerate; 2-Oxoadipate; D-Fructose 1,6-bisphosphate; Tyramine; Dimethylamine; Trimethylamine; Sulfoacetaldehyde; 2-Phospho-D-glycerate; Methanofuran; Coenzyme F420; Formylmethanofuran; O-Phospho-L-serine; S-Formylglutathione; N-Methyl-L-glutamate; Reduced coenzyme F420; Trimethylamine N-oxide; 5,6,7,8-Tetrahydromethanopterin; 5-Formyl-5,6,7,8-tetrahydromethanopterin; Methane; 3-Phosphonooxypyruvate; Coenzyme M; 2-(Methylthio)ethanesulfonate; 5,10-Methenyltetrahydromethanopterin; L-Malyl-CoA; 5,10-Methylenetetrahydromethanopterin; 5-Methyl-5,6,7,8-tetrahydromethanopterin; Coenzyme B; 5-Amino-6-(1-D-ribitylamino)uracil; Coenzyme M 7-mercaptoheptanoylthreonine-phosphate heterodisulfide; 3-Sulfopyruvate; D-arabino-Hex-3-ulose 6-phosphate; (2R)-O-Phospho-3-sulfolactate; (2R)-3-Sulfolactate; S-(Hydroxymethyl)glutathione; (R)-(Homo)2-citrate; 2-Oxopimelate; 2-Oxosuberate; 7-Oxoheptanoic acid; 7-Mercaptoheptanoic acid; 7-Mercaptoheptanoylthreonine; (-)-threo-Iso(homo)2-citrate; (R)-(Homo)3-citrate; (-)-threo-Iso(homo)3-citrate; 5-Methyl-H4SPT; Tetrahydrosarcinapterin; Coenzyme F420-3; Coenzyme F420-1; Coenzyme F420-0; 7,8-Didemethyl-8-hydroxy-5-deazariboflavin; (2S)-Lactyl-2-diphospho-5'-guanosine; (2S)-2-Phospholactate; cis-(Homo)2-aconitate; cis-(Homo)3-aconitate; gamma-Glutamyltyramine; (5-Formylfuran-3-yl)methyl phosphate; [5-(Aminomethyl)furan-3-yl]methyl phosphate; [5-(Aminomethyl)furan-3-yl]methyl diphosphate; (4-{4-[2-(gamma-L-Glutamylamino)ethyl]phenoxymethyl}furan-2-yl)methanamine; 5-Amino-5-(4-hydroxybenzyl)-6-(D-ribitylimino)-5,6-dihydrouracil; Dehydro coenzyme F420-0; Enolpyruvoyl-2-diphospho-5'-guanosine

Modules complete in this genome:
  Serine biosynthesis, glycerate-3P => serine (M00020)

Related pathways:
  Glycolysis / Gluconeogenesis; Pentose phosphate pathway; Glycine, serine and threonine metabolism; Lysine biosynthesis; Glyoxylate and dicarboxylate metabolism; Other carbon fixation pathways; Riboflavin metabolism; Folate biosynthesis; Nitrogen metabolism; Sulfur metabolism
